Pyridoxal 5'-phosphate salvage in Oppiella nova

Class: Cofactor metabolism. Proteins placed by automatic annotation (unreviewed entries).

Sub-pathway: pyridoxal 5'-phosphate from pyridoxal
Step 1 of 1: pyridoxal kinase (EC 2.7.1.35). Genes: ONB1V03_LOCUS19193 (A0A7R9QYN5)
  pyridoxal + ATP = pyridoxal 5'-phosphate + ADP + H(+) [RHEA:10224]
  pyridoxamine + ATP = pyridoxamine 5'-phosphate + ADP + H(+) [RHEA:25104]
  pyridoxine + ATP = pyridoxine 5'-phosphate + ADP + H(+) [RHEA:25108]

Sub-pathway: pyridoxal 5'-phosphate from pyridoxine 5'-phosphate
Step 1 of 1: pyridoxal 5'-phosphate synthase (EC 1.4.3.5). Genes: ONB1V03_LOCUS3964 (A0A7R9LK04)
  pyridoxine 5'-phosphate + O2 = pyridoxal 5'-phosphate + H2O2 [RHEA:15149]
  pyridoxamine 5'-phosphate + O2 + H2O = pyridoxal 5'-phosphate + H2O2 + NH4(+) [RHEA:15817]

Not placed at a step:
Other members. Genes: ONB1V03_LOCUS19066 (A0A7R9MLJ1)
